Pathway: Acarbose and validamycin biosynthesis - Paracoccus seriniphilus
KEGG pathway psew00525
Organism: Paracoccus seriniphilus (Prokaryotes > Bacteria > Alphaproteobacteria > Paracoccus)
Genes are placed on KEGG's reference pathway by orthology. The organism may not use every step.
Class: Metabolism > Biosynthesis of other secondary metabolites

Reactions:
- D-Glucose 1-phosphate => dTDP-glucose. dTTP + D-Glucose 1-phosphate <=> Diphosphate + dTDP-glucose (R02328, EC 2.7.7.24). Catalysed by glucose-1-phosphate thymidylyltransferase: rfbA (JHW44_01885).
- dTDP-glucose => dTDP-4-oxo-6-deoxy-D-glucose. dTDP-glucose <=> dTDP-4-oxo-6-deoxy-D-glucose + H2O (R06513, EC 4.2.1.46). Catalysed by dTDP-glucose 4,6-dehydratase: rfbB (JHW44_01875).

Compounds on the reference map, across all species:
D-Glucose 1-phosphate; dTDP-glucose; dTDP-4-amino-4,6-dideoxy-D-glucose; Acarbose; dTDP-4-oxo-6-deoxy-D-glucose; Validamycin A; 2-epi-5-epi-Valiolone; 2-epi-5-epi-Valiolone 7-phosphate; 5-epi-Valiolone 7-phosphate; 5-epi-Valiolone; 2-Keto-5-epi-valiolone; Valienone; Valienone 7-phosphate; Salbostatin; Cetoniacytone A; Validoxylamine A; alpha-D-Sedoheptulopyranose 7-phosphate; Acarbose 7IV-phosphate; 5-epi-Valiolol 7-phosphate; 1-epi-Valienol 7-phosphate; 1,7-Diphospho-1-epi-valienol; NDP-1-epi-valienol 7-phosphate; dTDP-acarviose-7-phosphate; 1-epi-Valienol 1-phosphate; NDP-1-epi-valienol; Salbostatin 6'-phosphate; Validamine 7-phosphate; Validone 7-phosphate; Validoxylamine A 7'-phosphate; 2-Amino-5-epi-valiolone; 2-Aminovalienone; Cetoniacytone B; Validamycin B; Valienol 1-phosphate; GDP-valienol; Valienol 7-phosphate

Related pathways:
- Pentose phosphate pathway; Amino sugar and nucleotide sugar metabolism
